MapMan bin: Cellular respiration > tricarboxylic acid cycle > succinate dehydrogenase complex > assembly > assembly factor (SDHAF4)
Species: Ananas comosus
Database: MapMan bin assignment (PLAZA 5.0)
Identifier: 2.3.6.2.2
Parent bin: Cellular respiration > tricarboxylic acid cycle > succinate dehydrogenase complex > assembly

Genes assigned to this bin (1):
- Aco010697
